Organism: Mus musculus (translated from human by orthology)

Regulation collected from pathway and interaction resources:
- Cdk5rap2 (CDK5 regulatory subunit-associated protein 2) activates [this gene product] [SIGNOR, Wang; PMID 26297806]
- Ar (Androgen receptor) regulates transcription of [this gene product] [HTRIdb; PMID 20610535]
- Binding partners, no direction known: Cep63 [HINT, Wang; PMID 26297806, 30858376, 33961781]; Dynll1 [HINT, Wang; PMID 26496610, 33961781]; Epb41l3 [HPRD, SPIKE; PMID 12421765, 17145710]; Plk4 [DIP, HINT, IntAct, Wang; PMID 20852615, 21059844, 24997597, 26188084, 26496610]

Target: Cep152
Identifier: A2AUM9
Protein name: Centrosomal protein of 152 kDa